1-deoxy-D-xylulose 5-phosphate biosynthesis in Microbacterium laevaniformans

Class: Metabolic intermediate biosynthesis. Proteins placed by automatic annotation (unreviewed entries).

Sub-pathway: 1-deoxy-D-xylulose 5-phosphate from D-glyceraldehyde 3-phosphate and pyruvate
Step 1 of 1: 1-deoxy-D-xylulose-5-phosphate synthase (EC 2.2.1.7). Genes: dxs (Mlaev_01820, A0A150HDT1)
  D-glyceraldehyde 3-phosphate + pyruvate + H(+) = 1-deoxy-D-xylulose 5-phosphate + CO2 [RHEA:12605]
